Putrescine biosynthesis via agmatine pathway in Pseudomonas corrugata

Class: Amine and polyamine biosynthesis. Proteins placed by automatic annotation (unreviewed entries).

Sub-pathway: N-carbamoylputrescine from agmatine
Step 1 of 1: agmatine deiminase (EC 3.5.3.12). Genes: aguA (ALQ77_02344, A0A3M3EII8)
  agmatine + H2O = N-carbamoylputrescine + NH4(+) [RHEA:18037]
